Betaine biosynthesis via choline pathway in Pseudoroseicyclus aestuarii

Class: Amine and polyamine biosynthesis. Proteins placed by automatic annotation (unreviewed entries).

Sub-pathway: betaine aldehyde from choline (cytochrome c reductase route)
Step 1 of 1: choline dehydrogenase (EC 1.1.99.1). Genes: DFP88_101283 (A0A318SW06)
  choline + A = betaine aldehyde + AH2 [RHEA:17433]

Not placed at a step:
Other members. Genes: betI (DFP88_101280, A0A318SVU1)
